Cyp51a1
Organism: Rattus norvegicus (translated from human by orthology)
Identifier: Q64654
Protein name: Lanosterol 14-alpha demethylase

Regulation collected from pathway and interaction resources:
Srebf1 (Sterol regulatory element-binding protein 1) induces transcription of Cyp51a1 [ENCODE-proximal, ExTRI, NTNU.Curated, ReMap, DoRothEA confidence D; PMID 10551787, 12145339, 16123160]
Creb1 (Cyclic AMP-responsive element-binding protein 1) induces transcription of Cyp51a1 [ExTRI, NTNU.Curated; PMID 12145339, 16123160]
A6IQA5 induces transcription of Cyp51a1 [ExTRI, NTNU.Curated; PMID 24353279]
Epas1 represses transcription of Cyp51a1 [ExTRI, NTNU.Curated; PMID 24353279]
Foxp3 regulates transcription of Cyp51a1 [HTRIdb; PMID 20554955]
Runx2 induces transcription of Cyp51a1 [ExTRI, NTNU.Curated; PMID 19342447]
Srebf2 induces transcription of Cyp51a1 [ENCODE-proximal, ExTRI, NTNU.Curated; PMID 24353279]